Glycolysis/gluconeogenesis in Schlesneria paludicola DSM 18645
Subsystem of AGORA2 Schlesneria paludicola DSM 18645, a genome-scale metabolic model of Schlesneria paludicola DSM 18645, version 2.01. It holds 29 reactions and 45 genes.

- H2O + Salicin 6-phosphate -> 2-(Hydroxymethyl)phenol + D-Glucose 6-phosphate in the cytosol. 6-phospho-beta-glucosidase (EC 3.2.1.86), no gene assigned.
- D-Glucose 6-phosphate <-> beta-D-glucose 6-phosphate in the cytosol. alpha-D-Glucose 6-phosphate ketol-isomerase (EC 5.3.1.9), encoded by g.24393.CDS.2350.
- beta-D-glucose 6-phosphate <-> D-Fructose 6-phosphate in the cytosol. beta-D-Glucose 6-phosphate ketol-isomerase (EC 5.3.1.9), encoded by g.24393.CDS.2350.
- ATP + D-Fructose 6-phosphate -> ADP + D-Fructose 1,6-bisphosphate + H+ in the cytosol. Phosphofructokinase (EC 2.7.1.11), encoded by 1123242.3.2301_22.peg or 1123242.3.8229_22.peg.
- D-Fructose 1,6-bisphosphate <-> Dihydroxyacetone phosphate + Glyceraldehyde 3-phosphate in the cytosol. Fructose-Bisphosphate Aldolase (EC 4.1.2.13), encoded by 1123242.3.2010_5.peg or 1123242.3.8031_4.peg.
- Dihydroxyacetone phosphate <-> Glyceraldehyde 3-phosphate in the cytosol. Triose-Phosphate Isomerase (EC 5.3.1.1), encoded by 1123242.3.3175_45.peg.
- Glyceraldehyde 3-phosphate + NAD+ + phosphate <-> 3-Phospho-D-glyceroyl phosphate + H+ + NADH in the cytosol. Glyceraldehyde-3-Phosphate Dehydrogenase (EC 1.2.1.12, 1.2.1.59), encoded by 1123242.3.1402_11.peg.
- 3-Phospho-D-glyceroyl phosphate <-> 2,3-bisphosphonato-D-glycerate(5-) + H+ in the cytosol. Diphosphoglyceromutase (EC 5.4.2.4), encoded by g.24393.CDS.6664 or g.24393.CDS.7324 or g.24393.CDS.1057.
- 3-Phospho-D-glycerate + ATP <-> 3-Phospho-D-glyceroyl phosphate + ADP in the cytosol. Phosphoglycerate Kinase (EC 2.7.2.3), encoded by 1123242.3.1036_30.peg.
- D-Fructose 1,6-bisphosphate + H2O -> D-Fructose 6-phosphate + phosphate in the cytosol. Fructose-Bisphosphatase (EC 3.1.3.11), encoded by 1123242.3.3954_9.peg.
- D-Glucose 6-phosphate <-> D-Fructose 6-phosphate in the cytosol. Glucose-6-Phosphate Isomerase (EC 5.3.1.9), encoded by 1123242.3.2517_27.peg.
- D-Glucose 1-phosphate <-> D-Glucose 6-phosphate in the cytosol. Phosphoglucomutase (EC 5.4.2.2, 5.4.2.5, 5.4.2.8), encoded by g.24393.CDS.2407.
- Ethanol + NAD+ <-> Acetaldehyde + H+ + NADH in the cytosol. alcohol dehydrogenase (ethanol) (EC 1.1.1.1, 1.1.1.71), encoded by (g.24393.CDS.4151 or g.24393.CDS.988 or g.24393.CDS.431 or g.24393.CDS.6897 or g.24393.CDS.4818 or g.24393.CDS.4689) or (g.24393.CDS.6897 or g.24393.CDS.4689 or g.24393.CDS.4818 or g.24393.CDS.4151 or g.24393.CDS.988 or g.24393.CDS.431).
- Acetaldehyde + H2O + NAD+ -> Acetate + 2 H+ + NADH in the cytosol. Aldehyde Dehydrogenase (Acetaldehyde, NAD) (EC 1.2.1.3, 1.2.1.5), encoded by g.24393.CDS.1830 or g.24393.CDS.1316 or g.24393.CDS.8569 or g.24393.CDS.7940 or g.24393.CDS.588 or g.24393.CDS.6051 or g.24393.CDS.3999 or g.24393.CDS.952.
- Acetate + ATP + CoA -> Acetyl-CoA + AMP + Diphosphate in the cytosol. Acetyl Coenzyme A Synthetase (EC 6.2.1.1), encoded by g.24393.CDS.4028.
- S-Acetyldihydrolipoamide + CoA <-> Acetyl-CoA + dihydrolipoamide in the cytosol. pyruvate dehydrogenase (dihydrolipoamide) reversible (EC 2.3.1.12), encoded by g.24393.CDS.3066.
- dihydrolipoamide + NAD+ -> H+ + lipoamide + NADH in the cytosol. pyruvate dehydrogenase (dihydrolipoamide dehydrogenase) (EC 1.8.1.4), encoded by g.24393.CDS.1591 or g.24393.CDS.1834.
- Acetaldehyde + Thiamine diphosphate <-> Hydroxy ethyl Thiamin diphosphate in the cytosol. Thiamin diphosphate carboxylase, encoded by g.24393.CDS.5066 or g.24393.CDS.5066.
- D-Glycerate 2-phosphate <-> H2O + Phosphoenolpyruvate in the cytosol. Enolase (EC 4.2.1.11), encoded by 1123242.3.215_3.peg.
- ADP + H+ + Phosphoenolpyruvate -> ATP + Pyruvate in the cytosol. Pyruvate Kinase (EC 2.7.1.40), encoded by 1123242.3.5692_36.peg.
- L-lactate + NAD+ <-> H+ + NADH + Pyruvate in the cytosol. L-Lactate Dehydrogenase (EC 1.1.1.27), encoded by g.24393.CDS.4096 or g.24393.CDS.4096.
- ATP + phosphate + Pyruvate -> AMP + H+ + Phosphoenolpyruvate + Diphosphate in the cytosol. Pyruvate,phosphate dikinase. (EC 2.7.9.1), encoded by g.24393.CDS.6878.
- beta D-glucose <-> D-glucose in the cytosol. aldose 1-epimerase (glucose), reversible (EC 5.1.3.3), encoded by g.24393.CDS.2044 or g.24393.CDS.6585.
- ATP + D-glucose -> ADP + D-Glucose 6-phosphate + H+ in the cytosol. Hexokinase (D-Glucose:ATP) (EC 2.7.1.1, 2.7.1.2), encoded by 1123242.3.peg.2002.
- ATP + D-Glucose 1-phosphate + H+ -> ADP alpha-D-glucoside(2-) + Diphosphate in the cytosol. glucose-1-phosphate adenylyltransferase (EC 2.7.7.27), encoded by unknown gene and (g.24393.CDS.1968 or g.24393.CDS.8181).
- ATP + beta D-glucose -> ADP + beta-D-glucose 6-phosphate + H+ in the cytosol. ATPD-glucose 6-phosphotransferase (EC 2.7.1.1), encoded by g.24393.CDS.2861.
- ATP + D-Tagatose 6-phosphate -> ADP + H+ + D-Tagatose 1,6-biphosphate in the cytosol. Phosphofructokinase (EC 2.7.1.11), encoded by g.24393.CDS.8585 or g.24393.CDS.2922.
- D-Glycerate 2-phosphate <-> 3-Phospho-D-glycerate in the cytosol. Phosphoglycerate Mutase (EC 5.4.2.1, 5.4.2.11, 5.4.2.12), no gene assigned.
- D-Glyceraldehyde + H2O + NAD+ <-> D-glycerate + 2 H+ + NADH in the cytosol. D-Glyceraldehyde:NAD+ Oxidoreductase Ec:1.2.1.3, encoded by g.24393.CDS.1830 or g.24393.CDS.1316 or g.24393.CDS.8569 or g.24393.CDS.588 or g.24393.CDS.7940 or g.24393.CDS.3999 or g.24393.CDS.6051 or g.24393.CDS.952.